Cytoskeleton organisation > microfilament network > actin polymerisation > Arp2/3 actin polymerization initiation complex > component ArpC5
Setaria italica, MapMan bin assignment (PLAZA 5.0)

Identifier: 20.2.2.1.7
Parent bin: Cytoskeleton organisation > microfilament network > actin polymerisation > Arp2/3 actin polymerization initiation complex

Genes assigned to this bin (2):
- Seita.8G153100
- Seita.2G259300
